L-valine biosynthesis in Parapedobacter koreensis

Class: Amino-acid biosynthesis. Proteins placed by automatic annotation (unreviewed entries).

Sub-pathway: L-valine from pyruvate
Step 1 of 4: acetolactate synthase (EC 2.2.1.6). Genes: SAMN05421740_101207 (A0A1H7F371), SAMN05421740_101209 (A0A1H7F379)
  2 pyruvate + H(+) = (2S)-2-acetolactate + CO2 [RHEA:25249]
Step 3 of 4: dihydroxy-acid dehydratase (EC 4.2.1.9). Genes: ilvD (SAMN05421740_101206, A0A1H7F2Y6)
  (2R,3R)-2,3-dihydroxy-3-methylpentanoate = (S)-3-methyl-2-oxopentanoate + H2O [RHEA:27694]
  (2R)-2,3-dihydroxy-3-methylbutanoate = 3-methyl-2-oxobutanoate + H2O [RHEA:24809]
Step 4 of 4: branched-chain-amino-acid transaminase (EC 2.6.1.42). Genes: ilvE (SAMN05421740_101205, A0A1H7F3R8)
  L-leucine + 2-oxoglutarate = 4-methyl-2-oxopentanoate + L-glutamate [RHEA:18321]
  L-valine + 2-oxoglutarate = 3-methyl-2-oxobutanoate + L-glutamate [RHEA:24813]
  L-isoleucine + 2-oxoglutarate = (S)-3-methyl-2-oxopentanoate + L-glutamate [RHEA:24801]
Step 4 of 4: branched-chain-amino-acid transaminase (EC 2.6.1.42). Genes: SAMN05421740_107250 (A0A1H7RR37)
  L-isoleucine + 2-oxoglutarate = (S)-3-methyl-2-oxopentanoate + L-glutamate [RHEA:24801]
  L-leucine + 2-oxoglutarate = 4-methyl-2-oxopentanoate + L-glutamate [RHEA:18321]
  L-valine + 2-oxoglutarate = 3-methyl-2-oxobutanoate + L-glutamate [RHEA:24813]

Not placed at a step:
Other members. Genes: SAMN05421740_101211 (A0A1H7F9F1)
